MapMan bin: Amino acid metabolism > biosynthesis > serine family > cysteine > O-acetylserine sulfydrylase (OASS)
Species: Acer truncatum
Database: MapMan bin assignment (PLAZA 5.0)
Identifier: 4.1.4.2.2
Parent bin: Amino acid metabolism > biosynthesis > serine family > cysteine

Genes assigned to this bin (2):
- Atru.chr2.714
- Atru.chr4.1459
